Organism: Beta vulgaris
Source: MapMan bin assignment (PLAZA 5.0)

Genes assigned to this bin (1):
- EL10Ac9g21379

MapMan bin: Cellular respiration > tricarboxylic acid cycle > succinate dehydrogenase complex > assembly > assembly factor (SDHAF4)
Identifier: 2.3.6.2.2
Parent bin: Cellular respiration > tricarboxylic acid cycle > succinate dehydrogenase complex > assembly
